Tropane, piperidine and pyridine alkaloid biosynthesis in Coccidioides posadasii (strain C735)
Subsystem of Path2Models BMID000000140573, a genome-scale metabolic model of Coccidioides posadasii (strain C735). It holds 4 reactions and 9 genes.
The model assigns no subsystems; reactions are grouped by the KEGG pathway of their KEGG reaction, so a group may be only a fragment of its pathway. Arrows are two-way because the pipeline did not curate directions.

reaction | equation | compartment | EC | gene rule | PMID
L-Phenylalanine:2-oxoglutarate aminotransferase | 2-oxoglutarate + L-phenylalanine <-> keto-phenylpyruvate + L-glutamate | intracellular | 2.6.1.1, 2.6.1.24, 2.6.1.42, 2.6.1.5, 2.6.1.57, 2.6.1.58, 2.6.1.60, 2.6.1.7, 2.6.1.9 | CPC735_071790 or CPC735_008470 or CPC735_041480 or CPC735_049890 | -
L-phenylalanine:pyruvate aminotransferase | pyruvate + L-phenylalanine <-> keto-phenylpyruvate + L-alanine zwitterion | intracellular | 2.6.1.58 | CPC735_008470 or CPC735_041480 or CPC735_049890 or CPC735_071790 | -
primary-amine oxidase | H(+) + NH4(+) + 1-methylpyrrolinium + hydrogen peroxide <-> H(+) + N-methylputrescinium(2+) + dioxygen | intracellular | 1.4.3.21, 1.4.3.6 | CPC735_005320 or CPC735_026690 or CPC735_032690 or CPC735_048000 or CPC735_059480 | -
primary-amine oxidase | H(+) + H2O + dioxygen + cadaverine <-> H(+) + NH4(+) + hydrogen peroxide + 5-aminopentanal | intracellular | 1.4.3.21 | CPC735_005320 or CPC735_026690 or CPC735_032690 or CPC735_048000 or CPC735_059480 | -